Organism: Corynebacterium liangguodongii. Proteins placed by automatic annotation (unreviewed entries).

Other members. Genes: pgsA (C3E79_06700, A0A2S0WEP4)

Pathway: phospholipid metabolism (lipid metabolism) in Corynebacterium liangguodongii.
